Cyanoamino acid metabolism - Bibersteinia trehalosi USDA-ARS-USMARC-189
KEGG pathway btrh00460
Organism: Bibersteinia trehalosi USDA-ARS-USMARC-189 (Prokaryotes > Bacteria > other Gammaproteobacteria > Bibersteinia)
Genes are placed on KEGG's reference pathway by orthology. The organism may not use every step.
Class: Metabolism > Metabolism of other amino acids

Reactions
- L-Aspartate => L-Asparagine. ATP + L-Aspartate + Ammonia <=> AMP + Diphosphate + L-Asparagine (R00483, EC 6.3.1.1). Catalysed by aspartate--ammonia ligase: F543_20480.
- L-Asparagine => L-Aspartate. L-Asparagine + H2O <=> L-Aspartate + Ammonia (R00485, EC 3.5.1.1). Catalysed by L-asparaginase: F543_12080, F543_3150.
- Glycine <=> L-Serine. 5,10-Methylenetetrahydrofolate + Glycine + H2O <=> Tetrahydrofolate + L-Serine (R00945, EC 2.1.2.1). Catalysed by glycine hydroxymethyltransferase: F543_10990.
